# Carbohydrate metabolism > sucrose metabolism

Organism: Elaeis guineensis
Source: MapMan bin assignment (PLAZA 5.0)

Carbohydrate metabolism > sucrose metabolism > triose-phosphate translocation (1):
p5.00_sc00001_p0515

Carbohydrate metabolism > sucrose metabolism > biosynthesis (19):
p5.00_sc00069_p0064 p5.00_sc00017_p0017 p5.00_sc00029_p0018 p5.00_sc00091_p0021 p5.00_sc00004_p0188 p5.00_sc00026_p0011 p5.00_sc00010_p0191 p5.00_sc00080_p0081 p5.00_sc00037_p0055 p5.00_sc00043_p0040 p5.00_sc00005_p0009 p5.00_sc00019_p0013 p5.00_sc00012_p0031 p5.00_sc00099_p0042 p5.00_sc00130_p0066 p5.00_sc00058_p0072 p5.00_sc00170_p0049 p5.00_sc00125_p0006 p5.00_sc00068_p0025

Carbohydrate metabolism > sucrose metabolism > translocation (2):
p5.00_sc00017_p0118 p5.00_sc00103_p0119

Carbohydrate metabolism > sucrose metabolism > degradation (31):
p5.00_sc00001_p0134, p5.00_sc00004_p0412, p5.00_sc00006_p0106, p5.00_sc00010_p0037, p5.00_sc00012_p0069, p5.00_sc00012_p0070, p5.00_sc00013_p0059, p5.00_sc00014_p0250, p5.00_sc00016_p0011, p5.00_sc00017_p0040, p5.00_sc00026_p0001, p5.00_sc00030_p0090, p5.00_sc00032_p0099, p5.00_sc00033_p0204, p5.00_sc00045_p0183, p5.00_sc00059_p0030, p5.00_sc00060_p0021, p5.00_sc00060_p0095, p5.00_sc00070_p0060, p5.00_sc00083_p0024, p5.00_sc00083_p0041, p5.00_sc00102_p0026, p5.00_sc00116_p0001, p5.00_sc00146_p0037, p5.00_sc00158_p0013,
p5.00_sc00158_p0014, p5.00_sc00182_p0068, p5.00_sc00272_p0025, p5.00_sc00337_p0015, p5.00_sc00348_p0026, p5.00_sc00481_p0016

Carbohydrate metabolism > sucrose metabolism > regulation of sucrose/starch partitioning (1):
p5.00_sc00121_p0007

Identifier: 3.1
Parent bin: Carbohydrate metabolism
Child terms with annotated genes: Carbohydrate metabolism > sucrose metabolism > triose-phosphate translocation (1); Carbohydrate metabolism > sucrose metabolism > biosynthesis (19); Carbohydrate metabolism > sucrose metabolism > translocation (2); Carbohydrate metabolism > sucrose metabolism > degradation (31); Carbohydrate metabolism > sucrose metabolism > regulation of sucrose/starch partitioning (1)
